Pathway: Arginine biosynthesis - Corynebacterium lactis
KEGG pathway clw00220
Organism: Corynebacterium lactis (Prokaryotes > Bacteria > Actinomycetota > Corynebacterium)
Derived from the reference map by orthology, which does not show that the pathway is active here.
Class: Metabolism > Amino acid metabolism

Ornithine biosynthesis, glutamate => ornithine (module M00028, complete in this genome)
1. L-Glutamate => N-Acetyl-L-glutamate. Acetyl-CoA + L-Glutamate <=> CoA + N-Acetyl-L-glutamate (R00259, EC 2.3.1.1). Catalysed by glutamate N-acetyltransferase / amino-acid N-acetyltransferase: CLAC_07045; N-acetylglutamate synthase: CLAC_11010.
2. N-Acetyl-L-glutamate => N-Acetyl-L-glutamate 5-phosphate. ATP + N-Acetyl-L-glutamate <=> ADP + N-Acetyl-L-glutamate 5-phosphate (R02649, EC 2.7.2.8). Catalysed by acetylglutamate kinase: CLAC_07040.
3. N-Acetyl-L-glutamate 5-phosphate => N-Acetyl-L-glutamate 5-semialdehyde. N-Acetyl-L-glutamate 5-semialdehyde + Orthophosphate + NADP+ <=> N-Acetyl-L-glutamate 5-phosphate + NADPH + H+ (R03443, EC 1.2.1.38). Catalysed by N-acetyl-gamma-glutamyl-phosphate reductase: CLAC_07050.
4. N-Acetyl-L-glutamate 5-semialdehyde => N-Acetylornithine. N-Acetylornithine + 2-Oxoglutarate <=> N-Acetyl-L-glutamate 5-semialdehyde + L-Glutamate (R02283, EC 2.6.1.11). Catalysed by acetylornithine/N-succinyldiaminopimelate aminotransferase: argD (CLAC_07035).
5. N-Acetylornithine <=> L-Ornithine. N-Acetylornithine + L-Glutamate <=> L-Ornithine + N-Acetyl-L-glutamate (R02282, EC 2.3.1.35). Catalysed by glutamate N-acetyltransferase / amino-acid N-acetyltransferase: CLAC_07045.

Arginine biosynthesis, ornithine => arginine (module M00844, complete in this genome)
1. Carbamoyl phosphate + L-Ornithine => L-Citrulline. Carbamoyl phosphate + L-Ornithine <=> Orthophosphate + L-Citrulline (R01398, EC 2.1.3.3). Catalysed by ornithine carbamoyltransferase: CLAC_07030.
2. L-Citrulline + L-Aspartate => N-(L-Arginino)succinate. ATP + L-Citrulline + L-Aspartate <=> AMP + Diphosphate + N-(L-Arginino)succinate (R01954, EC 6.3.4.5). Catalysed by argininosuccinate synthase: CLAC_07020.
3. N-(L-Arginino)succinate => L-Arginine + Fumarate. N-(L-Arginino)succinate <=> Fumarate + L-Arginine (R01086, EC 4.3.2.1). Catalysed by argininosuccinate lyase: CLAC_07015.

Ornithine-ammonia cycle (module M00978, partly present)
1. Ammonia => L-Glutamine. ATP + L-Glutamate + Ammonia <=> ADP + Orthophosphate + L-Glutamine (R00253, EC 6.3.1.2). Catalysed by glutamine synthetase: CLAC_08125, CLAC_08235.
2. L-Glutamine => Carbamoyl phosphate. 2 ATP + L-Glutamine + HCO3- + H2O <=> 2 ADP + Orthophosphate + L-Glutamate + Carbamoyl phosphate (R00575, EC 6.3.5.5). Catalysed by carbamoyl-phosphate synthase large subunit: CLAC_06045; carbamoyl-phosphate synthase small subunit: CLAC_06040.
3. Carbamoyl phosphate => L-Citrulline. Reaction R01398 (CLAC_07030), as in step 1 of module M00844.
4. L-Citrulline => N-(L-Arginino)succinate. Reaction R01954 (CLAC_07020), as in step 2 of module M00844.
5. N-(L-Arginino)succinate => L-Arginine. Reaction R01086 (CLAC_07015), as in step 3 of module M00844.
6. L-Arginine => CO2 + Ammonia. Reaction R13308. No gene is listed for this step.

Further reactions
  L-Glutamate <=> Ammonia. L-Glutamate + NADP+ + H2O <=> 2-Oxoglutarate + Ammonia + NADPH + H+ (R00248, EC 1.4.1.4). Catalysed by glutamate dehydrogenase (NADP+): CLAC_07510.
  L-Glutamine => Ammonia. L-Glutamine + H2O <=> L-Glutamate + Ammonia (R00256, EC 3.5.1.2, 6.3.5.5). Catalysed by glutaminase: CLAC_08720; carbamoyl-phosphate synthase large subunit: CLAC_06045; carbamoyl-phosphate synthase small subunit: CLAC_06040; phosphoribosylformylglycinamidine synthase subunit PurQ / glutaminase: CLAC_10335.
  Urea => Ammonia + HCO3-. Urea + 2 H2O <=> HCO3- + 2 Ammonia (R13420, EC 3.5.1.5). Catalysed by urease: ureC (CLAC_01900); urease subunit gamma: CLAC_01910.
  2-Oxoglutarate => L-Glutamate. L-Alanine + 2-Oxoglutarate <=> Pyruvate + L-Glutamate (R00258, EC 2.6.1.2). Catalysed by alanine-synthesizing transaminase: CLAC_11480.

Modules complete in this genome
  Ornithine biosynthesis, glutamate => ornithine (M00028)
  Arginine biosynthesis, ornithine => arginine (M00844)
